Glycolysis in Sphingopyxis fribergensis

Class: Carbohydrate degradation. Proteins placed by automatic annotation (unreviewed entries).

Sub-pathway: D-glyceraldehyde 3-phosphate and glycerone phosphate from D-glucose
Step 2 of 4: glucose-6-phosphate isomerase (EC 5.3.1.9). Genes: pgi (SKP52_08980, A0A0A7PHP1)
  alpha-D-glucose 6-phosphate = beta-D-fructose 6-phosphate [RHEA:11816]

Sub-pathway: D-glyceraldehyde 3-phosphate from glycerone phosphate
Step 1 of 1: triose-phosphate isomerase (EC 5.3.1.1). Genes: tpiA (SKP52_09220, A0A0A7PFI2)
  D-glyceraldehyde 3-phosphate = dihydroxyacetone phosphate [RHEA:18585]

Sub-pathway: pyruvate from D-glyceraldehyde 3-phosphate
Step 2 of 5: phosphoglycerate kinase (EC 2.7.2.3). Genes: pgk (SKP52_08425, A0A0A7PER9)
  (2R)-3-phosphoglycerate + ATP = (2R)-3-phospho-glyceroyl phosphate + ADP [RHEA:14801]
Step 3 of 5: phosphoglycerate mutase (2,3-diphosphoglycerate-dependent) (EC 5.4.2.11); phosphoglycerate mutase (2,3-diphosphoglycerate-independent) (EC 5.4.2.12). Genes: gpmA (SKP52_20860, A0A0A7PLR3)
  (2R)-2-phosphoglycerate = (2R)-3-phosphoglycerate [RHEA:15901]
Step 4 of 5: phosphopyruvate hydratase (EC 4.2.1.11). Genes: eno2 (SKP52_07185, A0A0A7PGJ1), eno1 (SKP52_06060, A0A0A7PJM6)
  (2R)-2-phosphoglycerate = phosphoenolpyruvate + H2O [RHEA:10164]
Step 5 of 5: pyruvate kinase (EC 2.7.1.40). Genes: pyk (SKP52_04385, A0A0A7PCY7)
  pyruvate + ATP = phosphoenolpyruvate + ADP + H(+) [RHEA:18157]

Not placed at a step:
Other members. Genes: fda (SKP52_08430, A0A0A7PKY8)
